# Vesicle trafficking > post-Golgi trafficking > target membrane fusion > membrane fusion complexes > Qc-type SNARE components > SFT12-group component

Organism: Arabidopsis thaliana
Source: MapMan bin assignment (PLAZA 5.0)

Genes assigned to this bin (2):
- AT4G14600 (Target SNARE coiled-coil domain protein)
- AT1G29060 (Target SNARE coiled-coil domain protein)

Identifier: 22.3.5.1.4.5
Parent bin: Vesicle trafficking > post-Golgi trafficking > target membrane fusion > membrane fusion complexes > Qc-type SNARE components
